Organism: Thiohalospira halophila DSM 15071. Proteins placed by automatic annotation (unreviewed entries).

Sub-pathway: D-glyceraldehyde 3-phosphate and glycerone phosphate from D-glucose
Step 2 of 4: glucose-6-phosphate isomerase (EC 5.3.1.9). Genes: pgi (SAMN05660831_01217, A0A1I1QPT2)
  alpha-D-glucose 6-phosphate = beta-D-fructose 6-phosphate [RHEA:11816]
Step 3 of 4: diphosphate--fructose-6-phosphate 1-phosphotransferase (EC 2.7.1.90). Genes: pfp (SAMN05660831_01416, A0A1I1RPD0)
  beta-D-fructose 6-phosphate + diphosphate = beta-D-fructose 1,6-bisphosphate + phosphate + H(+) [RHEA:13613]
Step 4 of 4: fructose-bisphosphate aldolase (EC 4.1.2.13). Genes: SAMN05660831_01674 (A0A1I1SF62)
  beta-D-fructose 1,6-bisphosphate = D-glyceraldehyde 3-phosphate + dihydroxyacetone phosphate [RHEA:14729]

Sub-pathway: D-glyceraldehyde 3-phosphate from glycerone phosphate
Step 1 of 1: triose-phosphate isomerase (EC 5.3.1.1). Genes: tpiA (SAMN05660831_02459, A0A1I1VX78)
  D-glyceraldehyde 3-phosphate = dihydroxyacetone phosphate [RHEA:18585]

Sub-pathway: pyruvate from D-glyceraldehyde 3-phosphate
Step 2 of 5: phosphoglycerate kinase (EC 2.7.2.3). Genes: pgk (SAMN05660831_01676, A0A1I1SEZ1)
  (2R)-3-phosphoglycerate + ATP = (2R)-3-phospho-glyceroyl phosphate + ADP [RHEA:14801]
Step 3 of 5: phosphoglycerate mutase (2,3-diphosphoglycerate-dependent) (EC 5.4.2.11); phosphoglycerate mutase (2,3-diphosphoglycerate-independent) (EC 5.4.2.12). Genes: gpmI (SAMN05660831_01398, A0A1I1RBW4), gpmA (SAMN05660831_02251, A0A1I1V192)
  (2R)-2-phosphoglycerate = (2R)-3-phosphoglycerate [RHEA:15901]
Step 4 of 5: phosphopyruvate hydratase (EC 4.2.1.11). Genes: eno (SAMN05660831_00684, A0A1I1PA73)
  (2R)-2-phosphoglycerate = phosphoenolpyruvate + H2O [RHEA:10164]
Step 5 of 5: pyruvate kinase (EC 2.7.1.40). Genes: SAMN05660831_01675 (A0A1I1SPN7)
  pyruvate + ATP = phosphoenolpyruvate + ADP + H(+) [RHEA:18157]

Pathway: glycolysis (carbohydrate degradation) in Thiohalospira halophila DSM 15071.
